One subsystem of EMBL GEMs Sphingomonas azotifigens NBRC 15497, a genome-scale metabolic model of Sphingomonas azotifigens NBRC 15497: 9 reactions and 6 genes.
The model file names no subsystems; reactions are grouped by the subsystem or pathway that their identifiers have in BiGG, VMH, KEGG or MetaCyc, so a group may be only a fragment of its pathway.

reaction | equation | compartment | EC | gene rule | PMID
Dihydroxy acid dehydratase  2 3 dihydroxy 3 methylpentanoate | (R)-2,3-Dihydroxy-3-methylpentanoate → H2O + R 2 Oxo 3 methylpentanoate | cytosol | - | WP_084583053.1 | -
Isoleucine dehydrogenase | H2O + L-Isoleucine + NAD+ ⇌ H+ + NADH + Ammonium + R 2 Oxo 3 methylpentanoate | cytosol | 1.4.1.20, 1.4.1.9 | WP_084579697.1 | -
Histidinol phosphate transaminase | L-Glutamate + 3-(Imidazol-4-yl)-2-oxopropyl phosphate → 2-Oxoglutarate + H+ + L-Histidinol phosphate | cytosol | 2.6.1.9 | WP_084583551.1 | -
Ornithine carbamoyltransferase | Carbamoyl phosphate + L Ornithine ⇌ L-Citrulline + H+ + Phosphate | cytosol | 2.1.3.3 | WP_084582241.1 | -
2 keto 4 methylthiobutyrate transamination | L-Aspartate + 2-keto-4-methylthiobutyrate → L-Methionine + Oxaloacetate | cytosol | - | - | -
L methionine R oxide  H2O2 | Hydrogen peroxide + L-Methionine → H2O + L methionine R oxide | cytosol | - | WP_084581904.1 | -
L methionine R oxide reductase  trdrd | Reduced thioredoxin + L methionine R oxide → H2O + L-Methionine + Oxidized thioredoxin | cytosol | - | WP_084581904.1 | -
L methionine S oxide reductase  H2O2 | Hydrogen peroxide + L-Methionine → H2O + L Methionine S oxide | cytosol | - | WP_084582396.1 | -
L methionine S oxide reductase  trdrd | Reduced thioredoxin + L Methionine S oxide → H2O + L-Methionine + Oxidized thioredoxin | cytosol | 1.8.4.13, 1.8.4.14 | WP_084582396.1 | -

Genes: WP_084583053.1, WP_084583551.1, WP_084579697.1, WP_084581904.1, WP_084582396.1, WP_084582241.1

Subsystem: Amino acids and related molecules